Sphingolipid metabolism - Actinocatenispora thailandica
KEGG pathway atl00600
Organism: Actinocatenispora thailandica (Prokaryotes > Bacteria > Actinomycetota > Actinocatenispora)
Projected from a reference pathway through KEGG orthologs, so not all of it need apply to this organism.
Class: Metabolism > Lipid metabolism

## Reactions
* Sphingosine 1-phosphate => Ethanolamine phosphate. Sphingosine 1-phosphate <=> Ethanolamine phosphate + Hexadecenal (R06516, EC 4.1.2.27). Catalysed by sphinganine-1-phosphate aldolase: Athai_45020.
* Sphinganine 1-phosphate => Ethanolamine phosphate. Sphinganine 1-phosphate <=> Ethanolamine phosphate + Hexadecanal (R02464, EC 4.1.2.27). Catalysed by sphinganine-1-phosphate aldolase: Athai_45020.
* Digalactosylceramide => Galactosylceramide. Digalactosylceramide + H2O <=> Galactosylceramide + D-Galactose (R04019, EC 3.2.1.22). Catalysed by alpha-galactosidase: Athai_50120, Athai_56330, galA (Athai_61920), Athai_12610.
* Sulfatide => Galactosylceramide. Sulfatide + H2O <=> Galactosylceramide + Sulfate (R04856, EC 3.1.6.8). Catalysed by arylsulfatase A: Athai_17240.
* Lactosylceramide => Glucosylceramide. Lactosylceramide + H2O <=> Glucosylceramide + D-Galactose (R03355, EC 3.2.1.23). Catalysed by beta-galactosidase: lacZ_2 (Athai_37220), lacZ_1 (Athai_26930).
* Lactosylceramide sulfate => Lactosylceramide. Lactosylceramide sulfate + H2O <=> Lactosylceramide + Sulfate (R12961, EC 3.1.6.8). Catalysed by arylsulfatase A: Athai_17240.
* Gangliotriaosylceramide-II3 sulfate => Lactosylceramide sulfate. Gangliotriaosylceramide-II3 sulfate + H2O <=> Lactosylceramide sulfate + N-Acetyl-D-galactosamine (R12963, EC 3.2.1.52). Catalysed by hexosaminidase: Athai_43010.
* GM4 => Galactosylceramide. Galactosylceramide + N-Acetylneuraminate <=> GM4 + H2O (R04018, EC 3.2.1.18). Catalysed by sialidase-1: Athai_33370, Athai_20180.
* Globoside => alpha-D-Galactosyl-(1->4)-beta-D-galactosyl-(1->4)-beta-D-glucosyl-(1<->1)-ceramide. alpha-D-Galactosyl-(1->4)-beta-D-galactosyl-(1->4)-beta-D-glucosyl-(1<->1)-ceramide + N-Acetyl-D-galactosamine <=> Globoside + H2O (R04184, EC 3.2.1.52). Catalysed by hexosaminidase: Athai_43010.
* alpha-D-Galactosyl-(1->4)-beta-D-galactosyl-(1->4)-beta-D-glucosyl-(1<->1)-ceramide => Lactosylceramide. alpha-D-Galactosyl-(1->4)-beta-D-galactosyl-(1->4)-beta-D-glucosyl-(1<->1)-ceramide + H2O <=> D-Galactose + Lactosylceramide (R03618, EC 3.2.1.22). Catalysed by alpha-galactosidase: Athai_50120, Athai_56330, galA, Athai_12610.
* N-Acetyl-D-galactosaminyl-(N-acetylneuraminyl)-D-galactosyl-D-glucosylceramide => GM3. N-Acetyl-D-galactosaminyl-(N-acetylneuraminyl)-D-galactosyl-D-glucosylceramide + H2O <=> GM3 + N-Acetyl-D-galactosamine (R04586, EC 3.2.1.52). Catalysed by hexosaminidase: Athai_43010.
* GM3 => Lactosylceramide. Lactosylceramide + N-Acetylneuraminate <=> GM3 + H2O (R03491, EC 3.2.1.18). Catalysed by sialidase-1: Athai_33370, Athai_20180.
* GA2 => Lactosylceramide. GA2 + H2O <=> Lactosylceramide + N-Acetyl-D-galactosamine (R03492, EC 3.2.1.52). Catalysed by hexosaminidase: Athai_43010.
